Heme O biosynthesis in Mucilaginibacter gossypii

Class: Porphyrin-containing compound metabolism. Proteins placed by automatic annotation (unreviewed entries).

Sub-pathway: heme O from protoheme
Step 1 of 1: heme o synthase (EC 2.5.1.141). Genes: ctaB (SAMN05192573_10417, A0A1G7VCB4)
  heme b + (2E,6E)-farnesyl diphosphate + H2O = Fe(II)-heme o + diphosphate [RHEA:28070]
